Organism: Chenopodium quinoa
Source: MapMan bin assignment (PLAZA 5.0)

SulP family (20):
AUR62011012 LOC110710106 AUR62032296 LOC110684891 LOC110716650 LOC110706019 LOC110703335 LOC110698751 LOC110682227 LOC110687025 AUR62021522 LOC110696656 LOC110696497 AUR62023028 AUR62011011 LOC110716940 LOC110734456 AUR62021523 LOC110734457 LOC110682797

Metal cation transporter (11):
AUR62024545, AUR62030834, AUR62037446, AUR62038266, AUR62038787, LOC110682372, LOC110692818, LOC110692871, LOC110724400, LOC110732672, LOC110739963

Potassium cation transporter (28):
AUR62005354 AUR62010943 AUR62012363 AUR62017798 AUR62017799 AUR62019774 AUR62021456 AUR62026619 AUR62026895 AUR62031491 AUR62036631 AUR62042411 LOC110681898 LOC110683490 LOC110683811 LOC110687044 LOC110688238 LOC110694126 LOC110694128 LOC110702676 LOC110704174 LOC110706012 LOC110708381 LOC110710365 LOC110711938
LOC110728749 LOC110739288 LOC110740335

NCS-1 family (2):
AUR62026979, LOC110734690

NCS-2 family (25):
LOC110700444, LOC110691442, LOC110687891, LOC110740031, LOC110713676, LOC110693821, LOC110726820, AUR62030908, AUR62031229, AUR62025734, LOC110739985, AUR62031028, AUR62030856, LOC110687599, LOC110736128, LOC110733269, LOC110738125, LOC110695586, AUR62017978, LOC110682085, LOC110686425, LOC110681835, AUR62022468, LOC110699605, LOC110708068

AAAP family (99):
- AUR62001226
- AUR62009231
- AUR62009454
- AUR62009981
- AUR62009983
- AUR62010068
- AUR62010815
- AUR62012183
- AUR62012229
- AUR62012331
- AUR62012332
- AUR62013060
- AUR62014264
- AUR62017170
- AUR62018121
- AUR62018347
- AUR62022094
- AUR62023136
- AUR62023139
- AUR62024740
- AUR62025800
- AUR62025861
- AUR62025862
- AUR62025868
- AUR62027047
- AUR62027058
- AUR62029834
- AUR62030319
- AUR62030869
- AUR62030890
- AUR62030899
- AUR62030901
- AUR62034409
- AUR62034410
- AUR62034453
- AUR62034988
- AUR62035199
- AUR62035269
- AUR62035636
- AUR62038484
- AUR62039351
- AUR62039805
- AUR62039853
- AUR62040229
- AUR62040230
- AUR62043040
- LOC110682157 (amino acid transporter AVT3C-like)
- LOC110686421 (lysine histidine transporter-like 8)
- LOC110687855 (proline transporter 2-like)
- LOC110687995 (amino acid transporter AVT1A-like)
- LOC110688750 (amino acid permease 6-like)
- LOC110690128 (lysine histidine transporter-like 8)
- LOC110691324 (lysine histidine transporter 1-like)
- LOC110698611 (amino acid transporter AVT6E-like)
- LOC110699102 (amino acid permease 3-like)
- LOC110699214 (proline transporter 1-like)
- LOC110699256 (auxin transporter-like protein 2)
- LOC110699366 (amino acid transporter AVT6C-like)
- LOC110699367 (amino acid transporter AVT6C-like)
- LOC110699624 (GABA transporter 1-like)
- LOC110699625 (GABA transporter 1-like)
- LOC110699626 (GABA transporter 1-like)
- LOC110701301 (amino acid permease 4-like)
- LOC110702822 (lysine histidine transporter 2-like)
- LOC110702859 (lysine histidine transporter 1-like)
- LOC110702862 (lysine histidine transporter 2-like)
- LOC110704062 (GABA transporter 1-like)
- LOC110704932 (amino acid transporter AVT6E-like)
- LOC110705531 (amino acid permease 8-like)
- LOC110705748 (amino acid transporter AVT6A-like)
- LOC110706251 (auxin transporter-like protein 4)
- LOC110706477 (amino acid permease 8-like)
- LOC110706478 (amino acid permease 8-like)
- LOC110711541 (amino acid transporter AVT1H-like)
- LOC110714281 (auxin transporter-like protein 3)
- LOC110714469 (amino acid permease 2-like)
- LOC110718304 (amino acid transporter AVT3C-like)
- LOC110719826 (lysine histidine transporter-like 6)
- LOC110719959 (amino acid permease 6-like)
- LOC110721305 (lysine histidine transporter-like 8)
- LOC110722665 (probable GABA transporter 2)
- LOC110722917 (GABA transporter 1-like)
- LOC110722918 (GABA transporter 1-like)
- LOC110725331 (auxin transporter-like protein 3)
- LOC110726606 (amino acid transporter AVT1A-like)
- LOC110730394 (amino acid transporter AVT1I-like)
- LOC110731791 (GABA transporter 1-like)
- LOC110731792 (GABA transporter 1-like)
- LOC110732943 (amino acid transporter AVT1I-like)
- LOC110734128 (amino acid transporter AVT1I-like)
- LOC110734449 (lysine histidine transporter 2-like)
- LOC110736261 (lysine histidine transporter 2-like)
- LOC110736634 (amino acid permease 4-like)
- LOC110738095 (GABA transporter 1-like)
- LOC110738096 (GABA transporter 1-like)
- LOC110738097 (GABA transporter 1-like)
- LOC110738675 (lysine histidine transporter-like 8)
- LOC110739939 (amino acid transporter AVT1I-like)
- LOC110739995 (amino acid permease 6-like)

Family (28):
LOC110686571, AUR62042156, LOC110739879, LOC110720517, LOC110691220, AUR62042016, LOC110701296, LOC110736627, LOC110721522, AUR62019184, LOC110716822, LOC110736100, AUR62034185, AUR62041196, LOC110719355, AUR62043406, LOC110730293, LOC110694212, LOC110739878, LOC110732420, LOC110736102, LOC110684942, AUR62019185, AUR62042511, AUR62015592,
AUR62041194, AUR62042091, AUR62037968

Borate transporter (15):
- LOC110700384 (probable boron transporter 2)
- AUR62016396
- LOC110703033 (probable boron transporter 6)
- AUR62006473
- AUR62011578
- AUR62030954
- LOC110732974 (boron transporter 1-like)
- AUR62011582
- LOC110732172 (probable boron transporter 6)
- LOC110734230 (probable boron transporter 2)
- LOC110698704 (boron transporter 4-like)
- AUR62006474
- LOC110732981 (boron transporter 1-like)
- LOC110732978 (boron transporter 1-like)
- AUR62016394

Proton:urea symporter (2):
LOC110692868 AUR62007419

Aromatic amino acid transporter (4):
AUR62000241 AUR62039720 LOC110688812 LOC110701020

Cation:chloride co-transporter (3):
AUR62015052, LOC110723319, LOC110724725

MapMan bin: Solute transport > carrier-mediated transport > APC superfamily
Identifier: 24.2.3
Parent bin: Solute transport > carrier-mediated transport
Child terms with annotated genes: Solute transport > carrier-mediated transport > APC superfamily > SulP family (20); Solute transport > carrier-mediated transport > APC superfamily > metal cation transporter (NRAMP) (11); Solute transport > carrier-mediated transport > APC superfamily > potassium cation transporter (HAK/KUP/KT) (28); Solute transport > carrier-mediated transport > APC superfamily > NCS-1 family (2); Solute transport > carrier-mediated transport > APC superfamily > NCS-2 family (25); Solute transport > carrier-mediated transport > APC superfamily > AAAP family (99); Solute transport > carrier-mediated transport > APC superfamily > APC family (28); Solute transport > carrier-mediated transport > APC superfamily > borate transporter (BOR) (15); Solute transport > carrier-mediated transport > APC superfamily > proton:urea symporter (DUR) (2); Solute transport > carrier-mediated transport > APC superfamily > aromatic amino acid transporter (HAAAP) (4); Solute transport > carrier-mediated transport > APC superfamily > cation:chloride co-transporter (CCC) (3)
